MapMan bin: Protein biosynthesis > ribosome biogenesis > large ribosomal subunit (LSU) > LSU processome > pre-60S ribosomal subunit nuclear export > export factor (Bud20)
Species: Aegilops tauschii
Database: MapMan bin assignment (PLAZA 5.0)
Identifier: 17.1.2.2.2.3
Parent bin: Protein biosynthesis > ribosome biogenesis > large ribosomal subunit (LSU) > LSU processome > pre-60S ribosomal subunit nuclear export

Genes assigned to this bin (1):
- AET4Gv20076000
